Organism: Erigeron canadensis
Source: MapMan bin assignment (PLAZA 5.0)

Genes assigned to this bin (1):
- ECA240G1064

MapMan bin: Protein homeostasis > ubiquitin-proteasome system > membrane-associated protein degradation > ER-associated protein degradation (ERAD) > HRD1 E3 ubiquitin ligase complex > substrate recruitment component OS9
Identifier: 19.2.4.2.1.4
Parent bin: Protein homeostasis > ubiquitin-proteasome system > membrane-associated protein degradation > ER-associated protein degradation (ERAD) > HRD1 E3 ubiquitin ligase complex
